Cell wall organisation > callose > regulatory beta-1,3 glucanase (pdBG)
Ceratophyllum demersum, MapMan bin assignment (PLAZA 5.0)

Identifier: 21.7.2
Parent bin: Cell wall organisation > callose

Genes assigned to this bin (6):
- CDE06G0505
- CDE05G0146
- CDE12G0510
- CDE11G1031
- CDE05G2220
- CDE04G3162
